# Protein modification > phosphorylation > protein tyrosine phosphatase (PTP) superfamily > atypical PTP phosphatase (PFA-DSP)

Organism: Triticum turgidum
Source: MapMan bin assignment (PLAZA 5.0)

Genes assigned to this bin (6):
TRITD5Av1G123530, TRITD5Bv1G101830, TRITD6Av1G196830, TRITD6Bv1G190590, TRITD7Av1G053970, TRITD7Bv1G029000

Identifier: 18.4.24.4
Parent bin: Protein modification > phosphorylation > protein tyrosine phosphatase (PTP) superfamily
